Organism: Paramaledivibacter caminithermalis DSM 15212. Proteins placed by automatic annotation (unreviewed entries).

Sub-pathway: L-threonine from L-aspartate
Step 1 of 5: aspartate kinase (EC 2.7.2.4). Genes: SAMN02745912_00872 (A0A1M6LNV1), SAMN02745912_01563 (A0A1M6N4R3), SAMN02745912_02631 (A0A1M6QMF2)
  L-aspartate + ATP = 4-phospho-L-aspartate + ADP [RHEA:23776]
Step 2 of 5: aspartate-semialdehyde dehydrogenase (EC 1.2.1.11). Genes: asd (SAMN02745912_02367, A0A1M6PZG3)
  L-aspartate 4-semialdehyde + phosphate + NADP(+) = 4-phospho-L-aspartate + NADPH + H(+) [RHEA:24284]
Step 3 of 5: homoserine dehydrogenase (EC 1.1.1.3). Genes: SAMN02745912_02442 (A0A1M6Q647)
  L-homoserine + NADP(+) = L-aspartate 4-semialdehyde + NADPH + H(+) [RHEA:15761]
Step 4 of 5: homoserine kinase (EC 2.7.1.39). Genes: thrB (SAMN02745912_00481, A0A1M6KQF6)
  L-homoserine + ATP = O-phospho-L-homoserine + ADP + H(+) [RHEA:13985]
Step 5 of 5: threonine synthase (EC 4.2.3.1). Genes: SAMN02745912_00480 (A0A1M6KQB7)
  O-phospho-L-homoserine + H2O = L-threonine + phosphate [RHEA:10840]

Pathway: L-threonine biosynthesis (amino-acid biosynthesis) in Paramaledivibacter caminithermalis DSM 15212.
